Organism: Acinetobacter amyesii. Proteins placed by automatic annotation (unreviewed entries).

Member: glycerol-3-phosphate dehydrogenase [NAD(P)(+)] (EC 1.1.1.94); glycerol-3-phosphate dehydrogenase (NAD(+)) (EC 1.1.1.8). Genes: gpsA (B1202_01970, A0A1T1H6X7)
  sn-glycerol 3-phosphate + NAD(+) = dihydroxyacetone phosphate + NADH + H(+) [RHEA:11092]
  sn-glycerol 3-phosphate + NADP(+) = dihydroxyacetone phosphate + NADPH + H(+) [RHEA:11096]

Pathway: glycerophospholipid metabolism (membrane lipid metabolism) in Acinetobacter amyesii.
